Translation factors in Aerococcus Group 1 ACS-120-V-Col10a

Genome GCF_000193205.1 (Bacilli); 10 of 21 orthologous groups present.

- TufA, Translation elongation factor EF-Tu, a GTPase (COG0050): HMPREF9243_RS02380 (WP_013668816.1, 394 aa)
- Pth, Peptidyl-tRNA hydrolase (COG0193; EC 3.1.1.29): HMPREF9243_RS02295 (WP_013669596.1, 187 aa)
  an N-acyl-L-alpha-aminoacyl-tRNA + H2O = an N-acyl-L-amino acid + a tRNA + H(+)
- PrfA, Protein chain release factor RF1 (COG0216): HMPREF9243_RS05980 (WP_013669726.1, 360 aa)
- Efp, Translation elongation factor P (EF-P)/translation initiation factor 5A (eIF-5A) (COG0231): HMPREF9243_RS03970 (WP_013668769.1, 185 aa)
- Tsf, Translation elongation factor EF-Ts (COG0264): HMPREF9243_RS05475 (WP_013669351.1, 291 aa)
- InfC, Translation initiation factor IF-3 (COG0290): HMPREF9243_RS06965 (WP_041706154.1, 174 aa)
- InfA, Translation initiation factor IF-1 (COG0361): HMPREF9243_RS02505 (WP_013669764.1, 72 aa)
- FusA, Translation elongation factor EF-G, a GTPase (COG0480): HMPREF9243_RS00800 (WP_013668947.1, 651 aa), HMPREF9243_RS02375 (WP_013669335.1, 697 aa)
- PrfB, Protein chain release factor PrfB (COG1186): HMPREF9243_RS08445 (WP_155812009.1, 369 aa)
- PrfC, Peptide chain release factor RF-3 (COG4108): HMPREF9243_RS06815 (WP_049776776.1, 509 aa)
Not found in this genome: SUI1 (COG0023), InfB (COG0532), SUI2 (COG1093), GCD2 (COG1184), eRF1 (COG1503), GCD7 (COG1601), TIF6 (COG1976), EFB1 (COG2092), SelB (COG3276), TEF1 (COG5256), GCD11 (COG5257)
